Organism: Aegilops tauschii
Source: MapMan bin assignment (PLAZA 5.0)

Genes assigned to this bin (2):
- AET1Gv20871000
- AET5Gv21145400

MapMan bin: Cell cycle organisation > DNA replication > maturation > flap structure-specific endonuclease (FEN1)
Identifier: 13.2.4.2
Parent bin: Cell cycle organisation > DNA replication > maturation
